Organism: Propionispira arboris. Proteins placed by automatic annotation (unreviewed entries).

Sub-pathway: prephenate from chorismate
Step 1 of 1: chorismate mutase (EC 5.4.99.5). Genes: SAMN05660742_1284 (A0A1H7D329)
  chorismate = prephenate [RHEA:13897]

Pathway: prephenate biosynthesis (metabolic intermediate biosynthesis) in Propionispira arboris.
